Protein processing in endoplasmic reticulum - Cebidichthys violaceus (monkeyface prickleback)
KEGG pathway cve04141
Organism: Cebidichthys violaceus (monkeyface prickleback) (Eukaryotes > Animals > Fishes > other Teleostei)
Projected from a reference pathway through KEGG orthologs, so not all of it need apply to this organism.
Class: Genetic Information Processing > Folding, sorting and degradation

Interactions and regulation (reference wiring, genes placed by orthology)
* Key: -> activation, -| inhibition, => induced expression, =| repressed expression, --- binding, -+- dissociation, ..> indirect effect, -/- lost interaction, ... state change.
* sec13/sec31a/sec31b --- sec23b group (sec23b, sec23a, sec24d, sec24b, sec24a, si:dkey-13n15.2); sar1ab/sar1b/sar1aa
* preb -> sar1ab/sar1b/sar1aa
* ero1a/ero1b -> p4hb group (p4hb, pdia4, pdia6, txndc5)
* bcap31 --- the complex of ssr1/ssr2/ssr4 + sec61a1a group (sec61a1a, sec61b, sec61g, 137879502 [SEC61A])
* svip -| ubxn1 group (ubxn1, ubxn4, ubxn6, nsfl1c)
* svip --- vcp/zgc:136908
* ubxn1 group --- vcp/zgc:136908
* eif2ak3 -> eif2s1b (phosphorylation)
* eif2ak3 -> nfe2l2a/nfe2
* eif2s1b -> atf4b
* atf4b -> ddit3
* ddit3 -| bcl2b
* nfe2l2a/nfe2 -> ddit3
* wfs1b/wfs1a -| atf6/atf6b
* atf6/atf6b -> ddit3
* ern1/ern2 -> traf2a/traf2b/137869258 [TRAF2]; xbp1
* traf2a/traf2b/137869258 [TRAF2] -> map3k5/si:ch211-1i11.3
* map3k5/si:ch211-1i11.3 -> map2k7
* map2k7 -> mapk10/mapk9/mapk8a
* xbp1 -> ddit3
* bcl2b -| baxa/zgc:153993/137888219 [BAX]
* baxa/zgc:153993/137888219 [BAX] -> capn1a group (capn1a, capn1, capn2l, 137866665 [CAPN1], 137877871 [CAPN1], 137866671 [CAPN2], 137866673 [CAPN2], 137882927 [CAPN2], 137882980 [CAPN2])

Genes
* ost4 (137871056): dolichyl-diphosphooligosaccharide---protein glycosyltransferase subunit 4 [K00730]
* mogs (137885273): (RefSeq) mannosyl-oligosaccharide glucosidase isoform X1 [K01228; EC 3.2.1.106]
* man1a2 (137868096): (RefSeq) mannosyl-oligosaccharide 1,2-alpha-mannosidase IB [K01230; EC 3.2.1.113]
* man1a1 (137869515): (RefSeq) mannosyl-oligosaccharide 1,2-alpha-mannosidase IA [K01230; EC 3.2.1.113]
* 137891387: mannosyl-oligosaccharide 1,2-alpha-mannosidase IA isoform X1 [K01230; EC 3.2.1.113]
* 137866665: calpain-1 catalytic subunit-like [K01367; EC 3.4.22.52]
* 137877871: calpain-1 catalytic subunit-like [K01367; EC 3.4.22.52]
* capn1a (137882954): (RefSeq) calpain 1, (mu\/I) large subunit a [K01367; EC 3.4.22.52]
* capn1 (137885937): (RefSeq) calpain-1 catalytic subunit [K01367; EC 3.4.22.52]
* ngly1 (137868088): (RefSeq) peptide-N(4)-(N-acetyl-beta- glucosaminyl)asparagine amidase [K01456; EC 3.5.1.52]
* baxa (137867956): apoptosis regulator BAX [K02159]
* zgc:153993 (137872502): apoptosis regulator BAX [K02159]
* 137888219: apoptosis regulator BAX [K02159]
* bcl2b (137892675): apoptosis regulator Bcl-2 [K02161]
* skp1 (137888366): S-phase kinase-associated protein 1 [K03094]
* traf2a (137867183): (RefSeq) TNF receptor-associated factor 2 isoform X1 [K03173; EC 2.3.2.27]
* traf2b (137869101): (RefSeq) TNF receptor-associated factor 2 [K03173; EC 2.3.2.27]
* 137869258: TNF receptor-associated factor 2-like [K03173; EC 2.3.2.27]
* eif2s1b (137892312): translation initiation factor 2 subunit 1 [K03237]
* 137876524: heat shock 70kDa protein 1/6/8 [K03283]
* hspa8 (137880078): heat shock 70kDa protein 1/6/8 [K03283]
* 137884029: heat shock 70kDa protein 1/6/8 [K03283]
* hspa1b (137889384): heat shock 70kDa protein 1/6/8 [K03283]
* hsc70 (137891738): heat shock 70kDa protein 1/6/8 [K03283]
* 137872016: cullin 1 [K03347]
* 137866671: calpain-2 catalytic subunit-like [K03853; EC 3.4.22.53]
* 137866673: calpain-2 catalytic subunit-like isoform X1 [K03853; EC 3.4.22.53]
* capn2l (137866703): (RefSeq) calpain 2, (m\/II) large subunit, like [K03853; EC 3.4.22.53]
* 137882927: calpain-2 catalytic subunit-like isoform X1 [K03853; EC 3.4.22.53]
* 137882980: calpain-2 catalytic subunit-like [K03853; EC 3.4.22.53]
* rbx1 (137878316): (RefSeq) E3 ubiquitin-protein ligase RBX1 [K03868; EC 2.3.2.32]
* hsp90aa1.2 (137871227): molecular chaperone HtpG [K04079]
* hsp90aa1.1 (137871228): molecular chaperone HtpG [K04079]
* hsp90ab1 (137892266): molecular chaperone HtpG [K04079]
* atf4b (137878399): cyclic AMP-dependent transcription factor ATF-4 [K04374]
* map3k5 (137870944): (RefSeq) mitogen-activated protein kinase kinase kinase 5 [K04426; EC 2.7.11.25]
* si:ch211-1i11.3 (137891321): (RefSeq) mitogen-activated protein kinase kinase kinase 5 [K04426; EC 2.7.11.25]
* map2k7 (137884763): (RefSeq) dual specificity mitogen-activated protein kinase kinase 7 isoform X1 [K04431; EC 2.7.12.2]
* mapk10 (137868763): (RefSeq) mitogen-activated protein kinase 10 [K04440; EC 2.7.11.24]
* mapk9 (137875426): (RefSeq) mitogen-activated protein kinase 9 [K04440; EC 2.7.11.24]
* mapk8a (137881235): (RefSeq) mitogen-activated protein kinase 8 isoform X1 [K04440; EC 2.7.11.24]
* ddit3 (137873892): DNA damage-inducible transcript 3 [K04452]
* 137891433: ubiquilin-4-like [K04523]
* ube2j2 (137879572): (RefSeq) ubiquitin-conjugating enzyme E2 J2 [K04554; EC 2.3.2.23]
* ube2g2 (137891684): (RefSeq) ubiquitin-conjugating enzyme E2 G2 [K04555; EC 2.3.2.23]
* prkn (137890262): (RefSeq) E3 ubiquitin-protein ligase parkin [K04556; EC 2.3.2.31]
* ssr4 (137889679): translocon-associated protein subunit delta [K04571]
* ganabb (137875567): (RefSeq) neutral alpha-glucosidase AB isoform X1 [K05546; EC 3.2.1.207]
* nfe2l2a (137868167): nuclear factor erythroid 2-related factor 2 [K05638]
* nfe2 (137889783): nuclear factor erythroid 2-related factor 2 [K05638]
* ube2d4 (137867010): (RefSeq) ubiquitin-conjugating enzyme E2 D4 [K06689; EC 2.3.2.23]
* 137870073: ubiquitin-conjugating enzyme E2-17 kDa-like [K06689; EC 2.3.2.23]
* ube2d2 (137875239): (RefSeq) ubiquitin-conjugating enzyme E2 D2 [K06689; EC 2.3.2.23]
* 137877652: ubiquitin-conjugating enzyme E2 D2-like isoform X1 [K06689; EC 2.3.2.23]
* 137879405: ubiquitin-conjugating enzyme E2 2-like [K06689; EC 2.3.2.23]
* 137872794: dolichyl-diphosphooligosaccharide--protein glycosyltransferase subunit STT3B-like [K07151; EC 2.4.99.18]
* stt3a (137880130): (RefSeq) dolichyl-diphosphooligosaccharide--protein glycosyltransferase subunit STT3A [K07151; EC 2.4.99.18]
* 137891440: dolichyl-diphosphooligosaccharide--protein glycosyltransferase subunit STT3B isoform X1 [K07151; EC 2.4.99.18]
* sec61g (137871786): protein transport protein SEC61 subunit gamma and related proteins [K07342]
* mbtps2 (137872036): (RefSeq) membrane-bound transcription factor site-2 protease [K07765; EC 3.4.24.85]
* sar1ab (137880385): GTP-binding protein SAR1 [K07953; EC 3.6.5.-]
* sar1b (137888376): GTP-binding protein SAR1 [K07953; EC 3.6.5.-]
* sar1aa (137892070): GTP-binding protein SAR1 [K07953; EC 3.6.5.-]
* canx (137870077): calnexin [K08054]
* pdia3 (137881226): (RefSeq) protein disulfide-isomerase A3 [K08056; EC 5.3.4.1]
* 137889549: protein disulfide-isomerase A3-like [K08056; EC 5.3.4.1]
* 137865875: calreticulin-like [K08057]
* 137870479: calreticulin-like [K08057]
* mbtps1 (137888549): (RefSeq) membrane-bound transcription factor site-1 protease [K08653; EC 3.4.21.112]
* ern1 (137878413): (RefSeq) serine\/threonine-protein kinase\/endoribonuclease IRE1 isoform X1 [K08852; EC 2.7.11.1, 3.1.26.-]
* ern2 (137885172): (RefSeq) serine\/threonine-protein kinase\/endoribonuclease IRE1 [K08852; EC 2.7.11.1, 3.1.26.-]
* eif2ak3 (137877736): (RefSeq) eukaryotic translation initiation factor 2-alpha kinase 3 [K08860; EC 2.7.11.1]
* xbp1 (137879993): X box-binding protein 1 [K09027]
* atf6b (137891977): cyclic AMP-dependent transcription factor ATF-6 beta [K09049]
* atf6 (137870199): cyclic AMP-dependent transcription factor ATF-6 alpha [K09054]
* sec61b (137891526): protein transport protein SEC61 subunit beta [K09481]
* hspa4l (137884578): heat shock protein 110kDa [K09485]
* hyou1 (137880097): hypoxia up-regulated 1 [K09486]
* hsp90b1 (137881716): heat shock protein 90kDa beta [K09487]
* hspa5 (137869112): (RefSeq) endoplasmic reticulum chaperone BiP [K09490; EC 5.6.1.10]
* dnaja1 (137884744): DnaJ homolog subfamily A member 1 [K09502]
* dnaja2b (137881228): DnaJ homolog subfamily A member 2 [K09503]
* dnaja2a (137887651): DnaJ homolog subfamily A member 2 [K09503]
* dnajb1a (137878425): DnaJ homolog subfamily B member 1 [K09507]
* dnajb1b (137884827): DnaJ homolog subfamily B member 1 [K09507]
* dnajb2 (137866754): DnaJ homolog subfamily B member 2 [K09508]
* dnajb11 (137890108): DnaJ homolog subfamily B member 11 [K09517]
* dnajb12a (137880410): DnaJ homolog subfamily B member 12 [K09518]
* dnajb12b (137892071): DnaJ homolog subfamily B member 12 [K09518]
* dnajc1 (137871473): DnaJ homolog subfamily C member 1 [K09521]
* dnajc3a (137868189): DnaJ homolog subfamily C member 3 [K09523]
* dnajc3b (137885879): DnaJ homolog subfamily C member 3 [K09523]
* dnajc5ga (137870993): DnaJ homolog subfamily C member 5 [K09525]
* 137871447: DnaJ homolog subfamily C member 5 [K09525]
* dnajc5gb (137880473): DnaJ homolog subfamily C member 5 [K09525]
* 137886135: DnaJ homolog subfamily C member 5 [K09525]
* 137889037: DnaJ homolog subfamily C member 5 [K09525]
* dnajc5aa (137889611): DnaJ homolog subfamily C member 5 [K09525]
* 137890228: DnaJ homolog subfamily C member 5 [K09525]
* dnajc10 (137866355): DnaJ homolog subfamily C member 10 [K09530; EC 1.8.4.-]
* sec63 (137871160): translocation protein SEC63 [K09540]
* cryaa (137868130): crystallin, alpha A [K09541]
* 137876695: crystallin, alpha B [K09542]
* hspb6 (137891763): crystallin, alpha B [K09542]
* bag1 (137892681): BCL2-associated athanogene 1 [K09555]
* bag2 (137881823): BCL2-associated athanogene 2 [K09556]
* stub1 (137884113): (RefSeq) E3 ubiquitin-protein ligase CHIP [K09561; EC 2.3.2.27]
* hspbp1 (137885693): hsp70-interacting protein [K09562]
* p4hb (137884775): (RefSeq) protein disulfide-isomerase [K09580; EC 5.3.4.1]
* pdia4 (137871801): (RefSeq) protein disulfide-isomerase A4 [K09582; EC 5.3.4.1]
* pdia6 (137892270): (RefSeq) protein disulfide-isomerase A6 isoform X1 [K09584; EC 5.3.4.1]
* lman1 (137869388): lectin, mannose-binding 1 [K10080]
* lman2 (137875108): lectin, mannose-binding 2 [K10082]
* edem1 (137873792): ER degradation enhancer, mannosidase alpha-like 1 [K10084]
* edem2 (137888696): ER degradation enhancer, mannosidase alpha-like 2 [K10085]
* si:ch211-282j22.3 (137868867): ER degradation enhancer, mannosidase alpha-like 3 [K10086]
* edem3 (137884290): ER degradation enhancer, mannosidase alpha-like 3 [K10086]
* os9 (137879692): protein OS-9 [K10088]
* fbxo2 (137873618): F-box protein 2 [K10099]
* 137873619: F-box protein 2 [K10099]
* 137868422: F-box protein 6 [K10100]
* 137868883: ubiquitin-conjugating enzyme E2 G1-like [K10575; EC 2.3.2.23]
* 137877518: ubiquitin-conjugating enzyme E2 G1-like [K10575; EC 2.3.2.23]
* ube2g1a (137880184): (RefSeq) ubiquitin-conjugating enzyme E2 G1a [K10575; EC 2.3.2.23]
* 137891832: ubiquitin-conjugating enzyme E2 G1 [K10575; EC 2.3.2.23]
* ube2j1 (137871280): (RefSeq) ubiquitin-conjugating enzyme E2 J1 [K10578; EC 2.3.2.23]
* ube4b (137889158): (RefSeq) ubiquitin conjugation factor E4 B isoform X1 [K10597; EC 2.3.2.27]
* syvn1 (137875221): (RefSeq) E3 ubiquitin-protein ligase synoviolin [K10601; EC 2.3.2.27]
* 137887530: E3 ubiquitin-protein ligase AMFR-like [K10636; EC 2.3.2.36]
* 137871816: E3 ubiquitin-protein ligase MARCHF6-like [K10661; EC 2.3.2.27]
* 137892660: E3 ubiquitin-protein ligase MARCHF6-like isoform X1 [K10661; EC 2.3.2.27]
* rnf185 (137869035): (RefSeq) E3 ubiquitin-protein ligase RNF185 [K10666; EC 2.3.2.27]
* rnf5 (137872814): (RefSeq) E3 ubiquitin-protein ligase RNF5 [K10666; EC 2.3.2.27]
* rad23b (137868163): UV excision repair protein RAD23 [K10839]
* rad23ab (137870481): UV excision repair protein RAD23 [K10839]
* ero1a (137886312): ERO1-like protein alpha [K10950; EC 1.8.4.-]
* sec61a1a (137873625): protein transport protein SEC61 subunit alpha [K10956]
* 137879502: protein transport protein SEC61 subunit alpha [K10956]
* ero1b (137884789): ERO1-like protein beta [K10976; EC 1.8.4.-]
* derl1 (137890844): Derlin-1 [K11519]
* uggt2 (137868187): UDP-glucose:glycoprotein glucosyltransferase [K11718; EC 2.4.1.-]
* uggt1 (137877806): UDP-glucose:glycoprotein glucosyltransferase [K11718; EC 2.4.1.-]
* atxn3 (137884603): ataxin-3 [K11863; EC 3.4.22.-]
* sec62 (137892561): translocation protein SEC62 [K12275]
* rpn1 (137879551): dolichyl-diphosphooligosaccharide---protein glycosyltransferase subunit 1 (ribophorin I) [K12666]
* rpn2 (137874012): dolichyl-diphosphooligosaccharide---protein glycosyltransferase subunit 2 (ribophorin II) [K12667]
* dad1 (137892687): dolichyl-diphosphooligosaccharide---protein glycosyltransferase subunit DAD1/OST2 [K12668]
* ddost (137889578): dolichyl-diphosphooligosaccharide---protein glycosyltransferase subunit DDOST/WBP1 [K12670]
* ssr1 (137879604): translocon-associated protein subunit alpha [K13249]
* ssr2 (137867929): translocon-associated protein subunit beta [K13250]
* vcp (137866751): transitional endoplasmic reticulum ATPase [K13525]
* zgc:136908 (137885114): transitional endoplasmic reticulum ATPase [K13525]
* yod1 (137873993): ubiquitin thioesterase OTU1 [K13719; EC 3.1.2.-]
* txndc5 (137871757): (RefSeq) thioredoxin domain-containing protein 5 [K13984; EC 5.3.4.1]
* derl2 (137868807): Derlin-2/3 [K13989]
* ckap4 (137877438): cytoskeleton-associated protein 4 [K13999]
* rrbp1b (137866686): ribosome-binding protein 1 [K14000]
* rrbp1a (137882865): ribosome-binding protein 1 [K14000]
* sil1 (137875166): nucleotide exchange factor SIL1 [K14001]
* preb (137891505): prolactin regulatory element-binding protein [K14003]
* sec13 (137880755): protein transport protein SEC13 [K14004]
* sec31a (137869224): protein transport protein SEC31 [K14005]
* sec31b (137892022): protein transport protein SEC31 [K14005]
* sec23b (137886466): protein transport protein SEC23 [K14006]
* sec23a (137892223): protein transport protein SEC23 [K14006]
* sec24d (137874614): protein transport protein SEC24 [K14007]
* sec24b (137875122): protein transport protein SEC24 [K14007]
* si:dkey-13n15.2 (137879770): protein transport protein SEC24 [K14007]
* sec24a (137888373): protein transport protein SEC24 [K14007]
* erlec1 (137882150): endoplasmic reticulum lectin 1 [K14008]
* bcap31 (137888709): B-cell receptor-associated protein 31 [K14009]
* tram1 (137870717): translocating chain-associated membrane protein 1 [K14010]
* zgc:113278 (137886972): translocating chain-associated membrane protein 1 [K14010]
* ubxn6 (137866509): UBX domain-containing protein 6 [K14011]
* nsfl1c (137889537): UBX domain-containing protein 1 [K14012]
* svip (137880901): small VCP/p97-interacting protein [K14014]
* ufd1l (137867501): ubiquitin fusion degradation protein 1 [K14016]
* plaa (137874638): phospholipase A-2-activating protein [K14018]
* wfs1b (137875506): wolfamin [K14020]
* wfs1a (137884906): wolfamin [K14020]
* selenos (137887781): selenoprotein S [K14025]
* sel1l (137871207): SEL1 protein [K14026]
* herpud1 (137881649): homocysteine-responsive endoplasmic reticulum-resident ubiquitin-like domain member 1 protein [K14027]
* man1b1b (137879823): (RefSeq) mannosidase, alpha, class 1B, member 1b isoform X1 [K23741; EC 3.2.1.209]
* man1b1a (137888918): (RefSeq) endoplasmic reticulum mannosyl-oligosaccharide 1,2-alpha-mannosidase [K23741; EC 3.2.1.209]
* ubxn1 (137875565): UBX domain-containing protein 1/4 [K24348]
* ubxn4 (137883608): UBX domain-containing protein 1/4 [K24348]
* ostc (137874907): oligosaccharyltransferase complex subunit OSTC [K26501]
* tmem258 (137881465): transmembrane protein 258 [K26502]
* krtcap2 (137891207): dolichyl-diphosphooligosaccharide--protein glycosyltransferase subunit KCP2 [K28202]
